L-kynurenine degradation in Kribbella steppae

Class: Amino-acid degradation. Proteins placed by automatic annotation (unreviewed entries).

Sub-pathway: L-alanine and anthranilate from L-kynurenine
Step 1 of 1: kynureninase (EC 3.7.1.3). Genes: kynU (EV652_102430, A0A4R2HSV2)
  3-hydroxy-L-kynurenine + H2O = 3-hydroxyanthranilate + L-alanine + H(+) [RHEA:25143]
  L-kynurenine + H2O = anthranilate + L-alanine + H(+) [RHEA:16813]
